One subsystem of modelBCMVA (27410/27410-2020-group-project-group-7_vibrio-natriegens), a genome-scale metabolic model of Vibrio natriegens NBRC 15636 = ATCC 14048 = DSM 759: 5 reactions and 5 genes.
The model file names no subsystems; reactions are grouped by the subsystem or pathway that their identifiers have in BiGG, VMH, KEGG or MetaCyc, so a group may be only a fragment of its pathway.

1. L-alanine dehydrogenase, EC 1.4.1.1
   L-Alanine + H2O + NAD+ => H+ + NADH + Ammonium + Pyruvate  (cytosol)
   Genes: WP_014231457.1

2. Carboxyspermidine dehydrogenase, EC 1.5.1.43
   L-Aspartate 4-semialdehyde + H+ + NADPH + Putrescine => H2O + NADP+ + Carboxyspermidine  (cytosol)
   Genes: WP_014232392.1

3. Carboxynorspermidine decarboxylase, EC 4.1.1.96
   H+ + Carboxyspermidine => CO2 + Spermidine  (cytosol)
   Genes: WP_014232391.1

4. Ornithine transacetylase, EC 2.3.1.35
   N2-Acetyl-L-ornithine + L-Glutamate <=> N-Acetyl-L-glutamate + Ornithine  (cytosol)
   Genes: WP_020333656.1

5. Phenylacetate-CoA ligase (hydroxyphenylacetate), EC 6.2.1.-
   ATP + CoA + 4-Hydroxyphenylacetate => AMP + Diphosphate + 4 Hydroxyphenylacetyl CoA C29H42N7O18P3S  (cytosol)
   Genes: WP_020333764.1

Genes: WP_014231457.1, WP_014232391.1, WP_014232392.1, WP_020333656.1, WP_020333764.1

Subsystem: Amino Acid Metabolism